L-histidine degradation into L-glutamate in Bifidobacterium subtile

Class: Amino-acid degradation. Proteins placed by automatic annotation (unreviewed entries).

Sub-pathway: N-formimidoyl-L-glutamate from L-histidine
Step 1 of 3: histidine ammonia-lyase (EC 4.3.1.3). Genes: BISU_1842 (A0A087E0F5)
  L-histidine = trans-urocanate + NH4(+) [RHEA:21232]
Step 2 of 3: urocanate hydratase (EC 4.2.1.49). Genes: BISU_0281 (A0A087E7Q3)
  4-imidazolone-5-propanoate = trans-urocanate + H2O [RHEA:13101]
Step 3 of 3: imidazolonepropionase (EC 3.5.2.7). Genes: BISU_0280 (A0A087E7Q2)
  4-imidazolone-5-propanoate + H2O = N-formimidoyl-L-glutamate [RHEA:23660]
